One subsystem of Acinetobacter_bereziniae_strain_XH901_SEED_model (emmamglass/reconstructor), a genome-scale metabolic model of Acinetobacter bereziniae: 13 reactions and 22 genes.
The model file names no subsystems; reactions are grouped by the subsystem or pathway that their identifiers have in BiGG, VMH, KEGG or MetaCyc, so a group may be only a fragment of its pathway.

- (R)-3-Hydroxybutanoyl-CoA <-> H2O + Crotonyl-CoA in the cytosol_0. (3R)-3-Hydroxybutanoyl-CoA hydro-lyase (EC 4.2.1.55), encoded by fig|106648.24.peg.245.
- H2O + DMF <-> Formate + (CH3)2NH in the cytosol_0. N,N-Dimethylformamide amidohydrolase (EC 3.5.1.56), encoded by fig|106648.24.peg.2940.
- Isocitrate <-> Succinate + Glyoxalate in the cytosol_0. isocitrate glyoxylate lyase succinate forming (EC 4.1.3.1), encoded by fig|106648.24.peg.896.
- NADP + Glycolate <-> NADPH + Glyoxalate + H+ in the cytosol_0. Glycolate:NADP+ oxidoreductase (EC 1.1.1.26, 1.1.1.79), encoded by fig|106648.24.peg.1837 and fig|106648.24.peg.1837.
- NAD + Glycolate <-> NADH + Glyoxalate + H+ in the cytosol_0. Glycolate:NAD+ oxidoreductase (EC 1.1.1.26, 1.1.1.29, 1.1.99.14), encoded by (fig|106648.24.peg.1837 and fig|106648.24.peg.1837) or fig|106648.24.peg.1837.
- L-erythro-3-Methylmalyl-CoA <-> H2O + Mesaconyl-CoA in the cytosol_0. rxn03440 (EC 4.2.1.148), encoded by fig|106648.24.peg.963 or fig|106648.24.peg.3226 or fig|106648.24.peg.3131 or fig|106648.24.peg.4033 or fig|106648.24.peg.2129 or fig|106648.24.peg.2128 or fig|106648.24.peg.597.
- Hydroxypyruvate <-> Tartronate semialdehyde in the cytosol_0. hydroxypyruvate aldose ketose isomerase (EC 5.3.1.22), encoded by fig|106648.24.peg.595.
- H2O + 10-Formyltetrahydrofolate -> Formate + H+ + Tetrahydrofolate in the cytosol_0. 10-Formyltetrahydrofolate amidohydrolase (EC 3.5.1.10), encoded by fig|106648.24.peg.3806.
- NAD + Glycine + Tetrahydrofolate <-> NADH + CO2 + NH3 + 5-10-Methylenetetrahydrofolate in the cytosol_0. glycine synthase (EC 1.4.4.2, 1.8.1.4, 2.1.2.10), encoded by fig|106648.24.peg.1522.
- 2 L-Glutamate + 2 Oxidizedferredoxin <-> 2-Oxoglutarate + L-Glutamine + 2 H+ + 2 Reducedferredoxin in the cytosol_0. L-Glutamate:ferredoxin oxidoreductase (transaminating) (EC 1.4.7.1), encoded by fig|106648.24.peg.1997.
- H2O + 2-Phosphoglycolate -> Phosphate + Glycolate in the cytosol_0. 2-Phosphoglycolate phosphohydrolase (EC 3.1.3.18), encoded by fig|106648.24.peg.3548 or fig|106648.24.peg.4065.
- H+ + Hydroxypyruvate <-> CO2 + Glycolaldehyde in the cytosol_0. hydroxypyruvate carboxy lyase glycolaldehyde forming (EC 4.1.1.40), encoded by fig|106648.24.peg.1155 or fig|106648.24.peg.2920 or fig|106648.24.peg.3405 or fig|106648.24.peg.3045.
- H2O + NAD + Glycolaldehyde -> NADH + 2 H+ + Glycolate in the cytosol_0. glycolaldehyde:NAD+ oxidoreductase (EC 1.2.1.21), encoded by fig|106648.24.peg.110.

Genes: fig|106648.24.peg.245, fig|106648.24.peg.2940, fig|106648.24.peg.896, fig|106648.24.peg.963, fig|106648.24.peg.3226, fig|106648.24.peg.3131, fig|106648.24.peg.4033, fig|106648.24.peg.2129, fig|106648.24.peg.2128, fig|106648.24.peg.597, fig|106648.24.peg.1837, fig|106648.24.peg.595, fig|106648.24.peg.110, fig|106648.24.peg.1522, fig|106648.24.peg.3806, fig|106648.24.peg.1997, fig|106648.24.peg.3548, fig|106648.24.peg.4065, fig|106648.24.peg.1155, fig|106648.24.peg.2920, fig|106648.24.peg.3405, fig|106648.24.peg.3045

Subsystem: Glyoxylate and dicarboxylate metabolism